Pathway: Caprolactam degradation - Silvanigrella aquatica
KEGG pathway saqi00930
Organism: Silvanigrella aquatica (Prokaryotes > Bacteria > Bdellovibrionota > Silvanigrella)
Derived from the reference map by orthology, which does not show that the pathway is active here.
Class: Metabolism > Xenobiotics biodegradation and metabolism

Reactions
- 5-Carboxy-2-pentenoyl-CoA => (3S)-3-Hydroxyadipyl-CoA. 5-Carboxy-2-pentenoyl-CoA + H2O <=> (3S)-3-Hydroxyadipyl-CoA (R06942, EC 4.2.1.17). Catalysed by 3-hydroxyacyl-CoA dehydrogenase / enoyl-CoA hydratase / 3-hydroxybutyryl-CoA epimerase: AXG55_03745.
- (3S)-3-Hydroxyadipyl-CoA => 3-Oxoadipyl-CoA. (3S)-3-Hydroxyadipyl-CoA + NAD+ <=> 3-Oxoadipyl-CoA + NADH + H+ (R06941, EC 1.1.1.35). Catalysed by 3-hydroxyacyl-CoA dehydrogenase / enoyl-CoA hydratase / 3-hydroxybutyryl-CoA epimerase: AXG55_03745.
